# Slc18a1
Organism: Rattus norvegicus (translated from human by orthology)
Identifier: F1LSA7

Regulation collected from pathway and interaction resources:
Signalling regulators without a cited paper, each inhibits Slc18a1: A6JR44, Snca, Spata2 [KEGG]
Foxp3 regulates transcription of Slc18a1 [HTRIdb; PMID 20554955]